Organism: Lotus japonicus
Source: MapMan bin assignment (PLAZA 5.0)

Genes assigned to this bin (1):
- LjContig00318g0025709

MapMan bin: Photosynthesis > photophosphorylation > photosystem II > PS-II complex > reaction center complex > component CP43/PsbC
Identifier: 1.1.1.2.1.4
Parent bin: Photosynthesis > photophosphorylation > photosystem II > PS-II complex > reaction center complex
